Beta-alanine metabolism in Neofamilia massiliensis DSM 100639
Subsystem of AGORA2 Neofamilia massiliensis DSM 100639, a genome-scale metabolic model of Neofamilia massiliensis DSM 100639, version 2.01. It holds 3 reactions and 1 gene.
Reactions are grouped by the subsystem they have in other AGORA2 strains.

1. Aminobutyraldehyde Dehydrogenase (ABUTD), EC 1.2.1.-, 1.2.1.19, 1.2.1.3
   4-Aminobutanal + H2O + NAD+ => 4-Aminobutanoate + 2 H+ + NADH  (cytoplasm)
   Genes: BN2667_RS08485

2. 4-Aminobutyraldehyde:nad[c]+ oxidoreductase (ABUTR), EC 1.2.1.3
   4-Aminobutanal + H2O + NADP+ <=> 4-Aminobutanoate + 2 H+ + NADPH  (cytoplasm)
   Genes: BN2667_RS08485

3. Beta-Aminopropion Aldehyde:NAD+ Oxidoreductase (BAMPPALDOX)
   beta-Aminopropion aldehyde + H2O + NAD+ => beta-alanine + 2 H+ + NADH  (cytoplasm)
   Genes: BN2667_RS08485